# Coenzyme metabolism > tetrahydrofolate metabolism > tetrahydrofolate (THF) interconversions > 5,10-methylene-THF reductase

Organism: Chara braunii
Source: MapMan bin assignment (PLAZA 5.0)

Genes assigned to this bin (1):
- CBR_g37215

Identifier: 7.5.7.4
Parent bin: Coenzyme metabolism > tetrahydrofolate metabolism > tetrahydrofolate (THF) interconversions
